Phosphatidylcholine biosynthesis in Laticauda laticaudata

Class: Phospholipid metabolism. Proteins placed by automatic annotation (unreviewed entries).

Sub-pathway: phosphatidylcholine from phosphocholine
Step 1 of 2: choline-phosphate cytidylyltransferase (EC 2.7.7.15). Genes: PCYT1A (A0A8C5S1X2)
  phosphocholine + CTP + H(+) = CDP-choline + diphosphate [RHEA:18997]

Not placed at a step:
Member: phosphatidylethanolamine N-methyltransferase (EC 2.1.1.17); phosphatidyl-N-methylethanolamine N-methyltransferase (EC 2.1.1.71). Genes: PEMT (A0A8C5RGZ9)
  a 1,2-diacyl-sn-glycero-3-phosphoethanolamine + S-adenosyl-L-methionine = a 1,2-diacyl-sn-glycero-3-phospho-N-methylethanolamine + S-adenosyl-L-homocysteine + H(+) [RHEA:11164]
  a 1,2-diacyl-sn-glycero-3-phospho-N-methylethanolamine + S-adenosyl-L-methionine = a 1,2-diacyl-sn-glycero-3-phospho-N,N-dimethylethanolamine + S-adenosyl-L-homocysteine + H(+) [RHEA:32735]
  a 1,2-diacyl-sn-glycero-3-phospho-N,N-dimethylethanolamine + S-adenosyl-L-methionine = a 1,2-diacyl-sn-glycero-3-phosphocholine + S-adenosyl-L-homocysteine + H(+) [RHEA:32739]
  1,2-di-(9Z-octadecenoyl)-sn-glycero-3-phospho-N,N-dimethylethanolamine + S-adenosyl-L-methionine = 1,2-di-(9Z-octadecenoyl)-sn-glycero-3-phosphocholine + S-adenosyl-L-homocysteine + H(+) [RHEA:70623]
  1,2-di-(9Z,12Z,15Z-octadecatrienoyl)-sn-glycero-3-phosphoethanolamine + S-adenosyl-L-methionine = 1,2-di-(9Z,12Z,15Z-octadecatrienoyl)-sn-glycero-3-phospho-N-methylethanolamine + S-adenosyl-L-homocysteine + H(+) [RHEA:70751]
  1-hexadecanoyl-2-(4Z,7Z,10Z,13Z,16Z,19Z-docosahexaenoyl)-sn-glycero-3-phospho-N,N-dimethylethanolamine + S-adenosyl-L-methionine = 1-hexadecanoyl-2-(4Z,7Z,10Z,13Z,16Z,19Z-docosahexaenoyl)-sn-glycero-3-phosphocholine + S-adenosyl-L-homocysteine + H(+) [RHEA:70771]
  1-hexadecanoyl-2-(4Z,7Z,10Z,13Z,16Z,19Z-docosahexaenoyl)-sn-glycero-3-phospho-N-methylethanolamine + S-adenosyl-L-methionine = 1-hexadecanoyl-2-(4Z,7Z,10Z,13Z,16Z,19Z-docosahexaenoyl)-sn-glycero-3-phospho-N,N-dimethylethanolamine + S-adenosyl-L-homocysteine + H(+) [RHEA:70767]
  1,2-di-(9Z,12Z,15Z-octadecatrienoyl)-sn-glycero-3-phospho-N,N-dimethylethanolamine + S-adenosyl-L-methionine = 1,2-di-(9Z,12Z,15Z-octadecatrienoyl)-sn-glycero-3-phosphocholine + S-adenosyl-L-homocysteine + H(+) [RHEA:70759]
  1,2-di-(9Z,12Z-octadecadienoyl)-sn-glycero-3-phospho-N-methylethanolamine + S-adenosyl-L-methionine = 1,2-di-(9Z,12Z-octadecadienoyl)-sn-glycero-3-phospho-N,N-dimethylethanolamine + S-adenosyl-L-homocysteine + H(+) [RHEA:70743]
  1,2-di-(9Z,12Z,15Z-octadecatrienoyl)-sn-glycero-3-phospho-N-methylethanolamine + S-adenosyl-L-methionine = 1,2-di-(9Z,12Z,15Z-octadecatrienoyl)-sn-glycero-3-phospho-N,N-dimethylethanolamine + S-adenosyl-L-homocysteine + H(+) [RHEA:70755]
  1,2-di-(9Z-octadecenoyl)-sn-glycero-3-phospho-N-methylethanolamine + S-adenosyl-L-methionine = 1,2-di-(9Z-octadecenoyl)-sn-glycero-3-phospho-N,N-dimethylethanolamine + S-adenosyl-L-homocysteine + H(+) [RHEA:46112]
  1-hexadecanoyl-2-(4Z,7Z,10Z,13Z,16Z,19Z-docosahexaenoyl)-sn-glycero-3-phosphoethanolamine + S-adenosyl-L-methionine = 1-hexadecanoyl-2-(4Z,7Z,10Z,13Z,16Z,19Z-docosahexaenoyl)-sn-glycero-3-phospho-N-methylethanolamine + S-adenosyl-L-homocysteine + H(+) [RHEA:70763]
  1,2-di-(9Z-octadecenoyl)-sn-glycero-3-phosphoethanolamine + S-adenosyl-L-methionine = 1,2-di-(9Z-octadecenoyl)-sn-glycero-3-phospho-N-methylethanolamine + S-adenosyl-L-homocysteine + H(+) [RHEA:70619]
  1,2-di-(9Z,12Z-octadecadienoyl)-sn-glycero-3-phospho-N,N-dimethylethanolamine + S-adenosyl-L-methionine = 1,2-di-(9Z,12Z-octadecadienoyl)-sn-glycero-3-phosphocholine + S-adenosyl-L-homocysteine + H(+) [RHEA:70747]
  1,2-di-(9Z,12Z-octadecadienoyl)-sn-glycero-3-phosphoethanolamine + S-adenosyl-L-methionine = 1,2-di-(9Z,12Z-octadecadienoyl)-sn-glycero-3-phospho-N-methylethanolamine + S-adenosyl-L-homocysteine + H(+) [RHEA:70739]
Member: phosphatidylethanolamine N-methyltransferase (EC 2.1.1.17); phosphatidyl-N-methylethanolamine N-methyltransferase (EC 2.1.1.71). Genes: PEMT (A0A8C5RJ53)
  a 1,2-diacyl-sn-glycero-3-phosphoethanolamine + S-adenosyl-L-methionine = a 1,2-diacyl-sn-glycero-3-phospho-N-methylethanolamine + S-adenosyl-L-homocysteine + H(+) [RHEA:11164]
  a 1,2-diacyl-sn-glycero-3-phospho-N-methylethanolamine + S-adenosyl-L-methionine = a 1,2-diacyl-sn-glycero-3-phospho-N,N-dimethylethanolamine + S-adenosyl-L-homocysteine + H(+) [RHEA:32735]
  a 1,2-diacyl-sn-glycero-3-phospho-N,N-dimethylethanolamine + S-adenosyl-L-methionine = a 1,2-diacyl-sn-glycero-3-phosphocholine + S-adenosyl-L-homocysteine + H(+) [RHEA:32739]
  1-hexadecanoyl-2-(4Z,7Z,10Z,13Z,16Z,19Z-docosahexaenoyl)-sn-glycero-3-phospho-N-methylethanolamine + S-adenosyl-L-methionine = 1-hexadecanoyl-2-(4Z,7Z,10Z,13Z,16Z,19Z-docosahexaenoyl)-sn-glycero-3-phospho-N,N-dimethylethanolamine + S-adenosyl-L-homocysteine + H(+) [RHEA:70767]
  1,2-di-(9Z,12Z-octadecadienoyl)-sn-glycero-3-phospho-N,N-dimethylethanolamine + S-adenosyl-L-methionine = 1,2-di-(9Z,12Z-octadecadienoyl)-sn-glycero-3-phosphocholine + S-adenosyl-L-homocysteine + H(+) [RHEA:70747]
  1,2-di-(9Z-octadecenoyl)-sn-glycero-3-phospho-N-methylethanolamine + S-adenosyl-L-methionine = 1,2-di-(9Z-octadecenoyl)-sn-glycero-3-phospho-N,N-dimethylethanolamine + S-adenosyl-L-homocysteine + H(+) [RHEA:46112]
  1,2-di-(9Z-octadecenoyl)-sn-glycero-3-phosphoethanolamine + S-adenosyl-L-methionine = 1,2-di-(9Z-octadecenoyl)-sn-glycero-3-phospho-N-methylethanolamine + S-adenosyl-L-homocysteine + H(+) [RHEA:70619]
  1,2-di-(9Z,12Z-octadecadienoyl)-sn-glycero-3-phospho-N-methylethanolamine + S-adenosyl-L-methionine = 1,2-di-(9Z,12Z-octadecadienoyl)-sn-glycero-3-phospho-N,N-dimethylethanolamine + S-adenosyl-L-homocysteine + H(+) [RHEA:70743]
  1,2-di-(9Z,12Z,15Z-octadecatrienoyl)-sn-glycero-3-phospho-N,N-dimethylethanolamine + S-adenosyl-L-methionine = 1,2-di-(9Z,12Z,15Z-octadecatrienoyl)-sn-glycero-3-phosphocholine + S-adenosyl-L-homocysteine + H(+) [RHEA:70759]
  1,2-di-(9Z,12Z,15Z-octadecatrienoyl)-sn-glycero-3-phospho-N-methylethanolamine + S-adenosyl-L-methionine = 1,2-di-(9Z,12Z,15Z-octadecatrienoyl)-sn-glycero-3-phospho-N,N-dimethylethanolamine + S-adenosyl-L-homocysteine + H(+) [RHEA:70755]
  1,2-di-(9Z,12Z,15Z-octadecatrienoyl)-sn-glycero-3-phosphoethanolamine + S-adenosyl-L-methionine = 1,2-di-(9Z,12Z,15Z-octadecatrienoyl)-sn-glycero-3-phospho-N-methylethanolamine + S-adenosyl-L-homocysteine + H(+) [RHEA:70751]
  1,2-di-(9Z,12Z-octadecadienoyl)-sn-glycero-3-phosphoethanolamine + S-adenosyl-L-methionine = 1,2-di-(9Z,12Z-octadecadienoyl)-sn-glycero-3-phospho-N-methylethanolamine + S-adenosyl-L-homocysteine + H(+) [RHEA:70739]
  1,2-di-(9Z-octadecenoyl)-sn-glycero-3-phospho-N,N-dimethylethanolamine + S-adenosyl-L-methionine = 1,2-di-(9Z-octadecenoyl)-sn-glycero-3-phosphocholine + S-adenosyl-L-homocysteine + H(+) [RHEA:70623]
  1-hexadecanoyl-2-(4Z,7Z,10Z,13Z,16Z,19Z-docosahexaenoyl)-sn-glycero-3-phosphoethanolamine + S-adenosyl-L-methionine = 1-hexadecanoyl-2-(4Z,7Z,10Z,13Z,16Z,19Z-docosahexaenoyl)-sn-glycero-3-phospho-N-methylethanolamine + S-adenosyl-L-homocysteine + H(+) [RHEA:70763]
  1-hexadecanoyl-2-(4Z,7Z,10Z,13Z,16Z,19Z-docosahexaenoyl)-sn-glycero-3-phospho-N,N-dimethylethanolamine + S-adenosyl-L-methionine = 1-hexadecanoyl-2-(4Z,7Z,10Z,13Z,16Z,19Z-docosahexaenoyl)-sn-glycero-3-phosphocholine + S-adenosyl-L-homocysteine + H(+) [RHEA:70771]
Member: phosphatidylethanolamine N-methyltransferase (EC 2.1.1.17); phosphatidyl-N-methylethanolamine N-methyltransferase (EC 2.1.1.71). Genes: PEMT (A0A8C5RED6)
  a 1,2-diacyl-sn-glycero-3-phosphoethanolamine + S-adenosyl-L-methionine = a 1,2-diacyl-sn-glycero-3-phospho-N-methylethanolamine + S-adenosyl-L-homocysteine + H(+) [RHEA:11164]
  a 1,2-diacyl-sn-glycero-3-phospho-N,N-dimethylethanolamine + S-adenosyl-L-methionine = a 1,2-diacyl-sn-glycero-3-phosphocholine + S-adenosyl-L-homocysteine + H(+) [RHEA:32739]
  a 1,2-diacyl-sn-glycero-3-phospho-N-methylethanolamine + S-adenosyl-L-methionine = a 1,2-diacyl-sn-glycero-3-phospho-N,N-dimethylethanolamine + S-adenosyl-L-homocysteine + H(+) [RHEA:32735]
  1,2-di-(9Z,12Z-octadecadienoyl)-sn-glycero-3-phospho-N,N-dimethylethanolamine + S-adenosyl-L-methionine = 1,2-di-(9Z,12Z-octadecadienoyl)-sn-glycero-3-phosphocholine + S-adenosyl-L-homocysteine + H(+) [RHEA:70747]
  1,2-di-(9Z-octadecenoyl)-sn-glycero-3-phospho-N-methylethanolamine + S-adenosyl-L-methionine = 1,2-di-(9Z-octadecenoyl)-sn-glycero-3-phospho-N,N-dimethylethanolamine + S-adenosyl-L-homocysteine + H(+) [RHEA:46112]
  1,2-di-(9Z,12Z-octadecadienoyl)-sn-glycero-3-phosphoethanolamine + S-adenosyl-L-methionine = 1,2-di-(9Z,12Z-octadecadienoyl)-sn-glycero-3-phospho-N-methylethanolamine + S-adenosyl-L-homocysteine + H(+) [RHEA:70739]
  1,2-di-(9Z-octadecenoyl)-sn-glycero-3-phosphoethanolamine + S-adenosyl-L-methionine = 1,2-di-(9Z-octadecenoyl)-sn-glycero-3-phospho-N-methylethanolamine + S-adenosyl-L-homocysteine + H(+) [RHEA:70619]
  1,2-di-(9Z,12Z-octadecadienoyl)-sn-glycero-3-phospho-N-methylethanolamine + S-adenosyl-L-methionine = 1,2-di-(9Z,12Z-octadecadienoyl)-sn-glycero-3-phospho-N,N-dimethylethanolamine + S-adenosyl-L-homocysteine + H(+) [RHEA:70743]
  1-hexadecanoyl-2-(4Z,7Z,10Z,13Z,16Z,19Z-docosahexaenoyl)-sn-glycero-3-phospho-N-methylethanolamine + S-adenosyl-L-methionine = 1-hexadecanoyl-2-(4Z,7Z,10Z,13Z,16Z,19Z-docosahexaenoyl)-sn-glycero-3-phospho-N,N-dimethylethanolamine + S-adenosyl-L-homocysteine + H(+) [RHEA:70767]
  1,2-di-(9Z,12Z,15Z-octadecatrienoyl)-sn-glycero-3-phosphoethanolamine + S-adenosyl-L-methionine = 1,2-di-(9Z,12Z,15Z-octadecatrienoyl)-sn-glycero-3-phospho-N-methylethanolamine + S-adenosyl-L-homocysteine + H(+) [RHEA:70751]
  1-hexadecanoyl-2-(4Z,7Z,10Z,13Z,16Z,19Z-docosahexaenoyl)-sn-glycero-3-phosphoethanolamine + S-adenosyl-L-methionine = 1-hexadecanoyl-2-(4Z,7Z,10Z,13Z,16Z,19Z-docosahexaenoyl)-sn-glycero-3-phospho-N-methylethanolamine + S-adenosyl-L-homocysteine + H(+) [RHEA:70763]
  1-hexadecanoyl-2-(4Z,7Z,10Z,13Z,16Z,19Z-docosahexaenoyl)-sn-glycero-3-phospho-N,N-dimethylethanolamine + S-adenosyl-L-methionine = 1-hexadecanoyl-2-(4Z,7Z,10Z,13Z,16Z,19Z-docosahexaenoyl)-sn-glycero-3-phosphocholine + S-adenosyl-L-homocysteine + H(+) [RHEA:70771]
  1,2-di-(9Z-octadecenoyl)-sn-glycero-3-phospho-N,N-dimethylethanolamine + S-adenosyl-L-methionine = 1,2-di-(9Z-octadecenoyl)-sn-glycero-3-phosphocholine + S-adenosyl-L-homocysteine + H(+) [RHEA:70623]
  1,2-di-(9Z,12Z,15Z-octadecatrienoyl)-sn-glycero-3-phospho-N-methylethanolamine + S-adenosyl-L-methionine = 1,2-di-(9Z,12Z,15Z-octadecatrienoyl)-sn-glycero-3-phospho-N,N-dimethylethanolamine + S-adenosyl-L-homocysteine + H(+) [RHEA:70755]
  1,2-di-(9Z,12Z,15Z-octadecatrienoyl)-sn-glycero-3-phospho-N,N-dimethylethanolamine + S-adenosyl-L-methionine = 1,2-di-(9Z,12Z,15Z-octadecatrienoyl)-sn-glycero-3-phosphocholine + S-adenosyl-L-homocysteine + H(+) [RHEA:70759]
